# Lysine biosynthesis - Acetobacter ghanensis
KEGG pathway aghn00300
Organism: Acetobacter ghanensis (Prokaryotes > Bacteria > Alphaproteobacteria > Acetobacter)
Derived from the reference map by orthology, which does not show that the pathway is active here.
Only part of this genome's gene assignments is listed here.
Class: Metabolism > Amino acid metabolism

## Reactions
* (2S,4S)-4-Hydroxy-2,3,4,5-tetrahydrodipicolinate => 2,3,4,5-Tetrahydrodipicolinate. 2,3,4,5-Tetrahydrodipicolinate + NAD+ + H2O <=> (2S,4S)-4-Hydroxy-2,3,4,5-tetrahydrodipicolinate + NADH + H+ (R04198, EC 1.17.1.8). Catalysed by 4-hydroxy-tetrahydrodipicolinate reductase: dapB (AGA_807).
* (2S,4S)-4-Hydroxy-2,3,4,5-tetrahydrodipicolinate => 2,3,4,5-Tetrahydrodipicolinate. 2,3,4,5-Tetrahydrodipicolinate + NADP+ + H2O <=> (2S,4S)-4-Hydroxy-2,3,4,5-tetrahydrodipicolinate + NADPH + H+ (R04199, EC 1.17.1.8). Catalysed by 4-hydroxy-tetrahydrodipicolinate reductase: dapB.
* 2,3,4,5-Tetrahydrodipicolinate => N-Succinyl-2-L-amino-6-oxoheptanedioate. Succinyl-CoA + 2,3,4,5-Tetrahydrodipicolinate + H2O <=> CoA + N-Succinyl-2-L-amino-6-oxoheptanedioate (R04365, EC 2.3.1.117). Catalysed by 2,3,4,5-tetrahydropyridine-2,6-dicarboxylate N-succinyltransferase: dapD (AGA_1168).
